Fatty acid beta-oxidation in Photorhabdus asymbiotica subsp. asymbiotica ATCC 43949

Class: Lipid metabolism. Proteins placed by automatic annotation (unreviewed entries).

Member: enoyl-CoA hydratase (EC 4.2.1.17); 3-hydroxyacyl-CoA dehydrogenase (EC 1.1.1.35); 3-hydroxybutyryl-CoA epimerase (EC 5.1.2.3). Genes: fadJ (PAU_01417, C7BSK6)
  a (3S)-3-hydroxyacyl-CoA = a (2E)-enoyl-CoA + H2O [RHEA:16105]
  a (3S)-3-hydroxyacyl-CoA + NAD(+) = a 3-oxoacyl-CoA + NADH + H(+) [RHEA:22432]
  a 4-saturated-(3S)-3-hydroxyacyl-CoA = a (3E)-enoyl-CoA + H2O [RHEA:20724]
  (3S)-3-hydroxybutanoyl-CoA = (3R)-3-hydroxybutanoyl-CoA [RHEA:21760]
Member: enoyl-CoA hydratase (EC 4.2.1.17); 3-hydroxyacyl-CoA dehydrogenase (EC 1.1.1.35); 3-hydroxybutyryl-CoA epimerase (EC 5.1.2.3); Delta(3)-Delta(2)-enoyl-CoA isomerase (EC 5.3.3.8). Genes: fadB (PAU_03873, C7BNA6)
  a (3S)-3-hydroxyacyl-CoA = a (2E)-enoyl-CoA + H2O [RHEA:16105]
  a (3S)-3-hydroxyacyl-CoA + NAD(+) = a 3-oxoacyl-CoA + NADH + H(+) [RHEA:22432]
  a 4-saturated-(3S)-3-hydroxyacyl-CoA = a (3E)-enoyl-CoA + H2O [RHEA:20724]
  (3S)-3-hydroxybutanoyl-CoA = (3R)-3-hydroxybutanoyl-CoA [RHEA:21760]
  a (3E)-enoyl-CoA = a 4-saturated (2E)-enoyl-CoA [RHEA:45228]
  a (3Z)-enoyl-CoA = a 4-saturated (2E)-enoyl-CoA [RHEA:45900]
Member: long-chain-acyl-CoA dehydrogenase (EC 1.3.8.8); medium-chain acyl-CoA dehydrogenase (EC 1.3.8.7). Genes: PAU_03261 (C7BI07)
  a long-chain 2,3-saturated fatty acyl-CoA + oxidized [electron-transfer flavoprotein] + H(+) = a long-chain (2E)-enoyl-CoA + reduced [electron-transfer flavoprotein] [RHEA:17721]
  a medium-chain 2,3-saturated fatty acyl-CoA + oxidized [electron-transfer flavoprotein] + H(+) = a medium-chain (2E)-enoyl-CoA + reduced [electron-transfer flavoprotein] [RHEA:14477]
Member: acetyl-CoA C-acyltransferase (EC 2.3.1.16). Genes: fadI (PAU_01416, C7BSK5)
  an acyl-CoA + acetyl-CoA = a 3-oxoacyl-CoA + CoA [RHEA:21564]
Other members. Genes: PAU_01915 (C7BHR0)
